Protoheme biosynthesis in Vagococcus fluvialis

Class: Porphyrin-containing compound metabolism. Proteins placed by automatic annotation (unreviewed entries).

Member: coproporphyrin ferrochelatase (EC 4.99.1.9). Genes: cpfC (CBF32_12815, A0A429ZXP1)
  Fe-coproporphyrin III + 2 H(+) = coproporphyrin III + Fe(2+) [RHEA:49572]
